Organism: Propionibacterium cyclohexanicum. Proteins placed by automatic annotation (unreviewed entries).

Sub-pathway: D-ribose 5-phosphate from beta-D-ribopyranose
Step 2 of 2: ribokinase (EC 2.7.1.15). Genes: rbsK (SAMN05443377_11021, A0A1H9RXU7)
  D-ribose + ATP = D-ribose 5-phosphate + ADP + H(+) [RHEA:13697]

Pathway: D-ribose degradation (carbohydrate metabolism) in Propionibacterium cyclohexanicum.
